Organism: Schrenkiella parvula
Source: MapMan bin assignment (PLAZA 5.0)

Genes assigned to this bin (2):
- Sp3g20190
- Sp7g13050

MapMan bin: Amino acid metabolism > biosynthesis > glutamate family > histidine > imidazoleglycerol-phosphate dehydratase
Identifier: 4.1.1.2.6
Parent bin: Amino acid metabolism > biosynthesis > glutamate family > histidine
